Organism: Durio zibethinus
Source: MapMan bin assignment (PLAZA 5.0)

Genes assigned to this bin (1):
- Duzib205G0024

MapMan bin: Protein biosynthesis > organelle machinery > mitochondrial ribosome > large ribosomal subunit proteome > component mtRPL19
Identifier: 17.7.1.1.18
Parent bin: Protein biosynthesis > organelle machinery > mitochondrial ribosome > large ribosomal subunit proteome
